Organism: Arabidopsis thaliana
Source: MapMan bin assignment (MapMan store resource 532)

Genes assigned to this bin (4):
AT3G07110 AT3G24830 AT4G13170 AT5G48760

MapMan bin: Protein biosynthesis > ribosome biogenesis > large ribosomal subunit (LSU) > LSU proteome > component uL13
Identifier: 17.1.2.1.12
Parent bin: Protein biosynthesis > ribosome biogenesis > large ribosomal subunit (LSU) > LSU proteome
